One subsystem of Path2Models BMID000000142071, a genome-scale metabolic model of Cyanobacterium stanieri (strain ATCC 29140 / PCC 7202): 10 reactions and 5 genes.
The model assigns no subsystems; reactions are grouped by the KEGG pathway of their KEGG reaction, so a group may be only a fragment of its pathway. Arrows are two-way because the pipeline did not curate directions.

1. L-Isoleucine:oxygen oxidoreductase (deaminating), EC 1.4.3.2
   H2O + L-isoleucine zwitterion + dioxygen ⇌ NH4(+) + hydrogen peroxide + (S)-3-methyl-2-oxovalerate  (intracellular)
   Genes: Cyast_1614

2. L-Isoleucine:2-oxoglutarate aminotransferase, EC 2.6.1.42, 2.6.1.67
   2-oxoglutarate + L-isoleucine zwitterion ⇌ (S)-3-methyl-2-oxovalerate + L-glutamate  (intracellular)
   Genes: Cyast_1614

3. R07603, EC 1.2.4.4
   2 H(+) + (S)-3-methyl-2-oxovalerate + Thiamine diphosphate ⇌ CO(2) + 2-Methyl-1-hydroxybutyl-TPP  (intracellular)
   Genes: Cyast_2258

4. R07604, EC 1.2.4.4
   H(+) + [Dihydrolipoyllysine-residue (2-methylpropanoyl)transferase] S-(2-methylbutanoyl)dihydrolipoyllysine + Thiamine diphosphate ⇌ 2-Methyl-1-hydroxybutyl-TPP + Enzyme N6-(lipoyl)lysine  (intracellular)
   Genes: Cyast_2258

5. enzyme N6-(dihydrolipoyl)lysine:NAD+ oxidoreductase, EC 1.8.1.4
   H(+) + NADH(2-) + Enzyme N6-(lipoyl)lysine ⇌ dihydrolipoylprotein + NAD(+)  (intracellular)
   Genes: Cyast_2258 or Cyast_0334 or Cyast_2247 or Cyast_2511

6. (S)-2-methylbutanoyl-CoA:enzyme N6-(dihydrolipoyl)lysine S-(2-methylbutanoyl)transferase, EC 2.3.1.168
   dihydrolipoylprotein + 2-methylbutanoyl-CoA ⇌ CoA + [Dihydrolipoyllysine-residue (2-methylpropanoyl)transferase] S-(2-methylbutanoyl)dihydrolipoyllysine  (intracellular)
   Genes: Cyast_2258

7. L-leucine:NAD+ oxidoreductase (deaminating), EC 1.4.1.9
   H(+) + NADH(2-) + NH4(+) + 4-methyl-2-oxopentanoate ⇌ L-leucine zwitterion + H2O + NAD(+)  (intracellular)
   Genes: Cyast_1614

8. L-Leucine:2-oxoglutarate aminotransferase, EC 2.6.1.42, 2.6.1.6, 2.6.1.67
   4-methyl-2-oxopentanoate + L-glutamate ⇌ L-leucine zwitterion + 2-oxoglutarate  (intracellular)
   Genes: Cyast_1614

9. L-Valine:2-oxoglutarate aminotransferase, EC 2.6.1.42, 2.6.1.6
   3-methyl-2-oxobutanoate + L-glutamate ⇌ L-valine zwitterion + 2-oxoglutarate  (intracellular)
   Genes: Cyast_1614

10. L-Valine:NAD+ oxidoreductase(deaminating), EC 1.4.1.23, 1.4.1.9
   H(+) + NADH(2-) + NH4(+) + 3-methyl-2-oxobutanoate ⇌ L-valine zwitterion + H2O + NAD(+)  (intracellular)
   Genes: Cyast_1614

Genes: Cyast_2258, Cyast_0334, Cyast_2247, Cyast_2511, Cyast_1614

Subsystem: Valine, leucine and isoleucine degradation